Pathway: Lipopolysaccharide biosynthesis - Candidatus Electrothrix sp. GW3-4
KEGG pathway elgw00540
Organism: Candidatus Electrothrix sp. GW3-4 (Prokaryotes > Bacteria > Thermodesulfobacteriota > Electrothrix)
Projected from a reference pathway through KEGG orthologs, so not all of it need apply to this organism.
Only part of this genome's gene assignments is listed here.
Class: Metabolism > Glycan biosynthesis and metabolism

KDO2-lipid A biosynthesis, Raetz pathway, LpxL-LpxM type (module M00060, partly present):
1. UDP-N-acetyl-alpha-D-glucosamine => UDP-3-O-(3-hydroxytetradecanoyl)-N-acetylglucosamine. (3R)-3-Hydroxytetradecanoyl-[acyl-carrier protein] + UDP-N-acetyl-alpha-D-glucosamine <=> Acyl-carrier protein + UDP-3-O-(3-hydroxytetradecanoyl)-N-acetylglucosamine (R04567, EC 2.3.1.129). Catalysed by UDP-N-acetylglucosamine acyltransferase: lpxA (WGN25_05765).
2. UDP-3-O-(3-hydroxytetradecanoyl)-N-acetylglucosamine => UDP-3-O-(3-hydroxytetradecanoyl)-D-glucosamine. UDP-3-O-(3-hydroxytetradecanoyl)-N-acetylglucosamine + H2O <=> UDP-3-O-(3-hydroxytetradecanoyl)-D-glucosamine + Acetate (R04587, EC 3.5.1.108). Catalysed by UDP-3-O-[3-hydroxymyristoyl] N-acetylglucosamine deacetylase: lpxC (WGN25_10915).
3. UDP-3-O-(3-hydroxytetradecanoyl)-D-glucosamine => UDP-2,3-bis(3-hydroxytetradecanoyl)glucosamine. UDP-3-O-(3-hydroxytetradecanoyl)-D-glucosamine + (3R)-3-Hydroxytetradecanoyl-[acyl-carrier protein] <=> UDP-2,3-bis(3-hydroxytetradecanoyl)glucosamine + Acyl-carrier protein (R04550, EC 2.3.1.191). Catalysed by UDP-3-O-[3-hydroxymyristoyl] glucosamine N-acyltransferase: lpxD (WGN25_08830).
4. UDP-2,3-bis(3-hydroxytetradecanoyl)glucosamine => Lipid X. Reaction R04549.
5. UDP-2,3-bis(3-hydroxytetradecanoyl)glucosamine + Lipid X => Lipid A disaccharide. UDP-2,3-bis(3-hydroxytetradecanoyl)glucosamine + Lipid X <=> UDP + Lipid A disaccharide (R04606, EC 2.4.1.182). Catalysed by lipid-A-disaccharide synthase: lpxB (WGN25_06540).
6. Lipid A disaccharide => 2,3,2'3'-Tetrakis(3-hydroxytetradecanoyl)-D-glucosaminyl-1,6-beta-D-glucosamine 1,4'-bisphosphate. ATP + Lipid A disaccharide <=> ADP + 2,3,2'3'-Tetrakis(3-hydroxytetradecanoyl)-D-glucosaminyl-1,6-beta-D-glucosamine 1,4'-bisphosphate (R04657, EC 2.7.1.130). Catalysed by tetraacyldisaccharide 4'-kinase: lpxK (WGN25_10910).
7. 2,3,2'3'-Tetrakis(3-hydroxytetradecanoyl)-D-glucosaminyl-1,6-beta-D-glucosamine 1,4'-bisphosphate => 3-Deoxy-D-manno-octulosonyl-lipid IV(A). Reaction R04658.
8. 3-Deoxy-D-manno-octulosonyl-lipid IV(A) => KDO2-lipid IVA. Reaction R05074.
9. KDO2-lipid IVA => Lauroyl-KDO2-lipid IV(A). Dodecanoyl-[acyl-carrier protein] + KDO2-lipid IVA <=> Lauroyl-KDO2-lipid IV(A) + Acyl-carrier protein (R05146, EC 2.3.1.241). Catalysed by Kdo2-lipid IVA lauroyltransferase/acyltransferase: WGN25_09590.
10. Lauroyl-KDO2-lipid IV(A) => KDO2-lipid A. Reaction R05075.

Further reactions:
* 1-Dephospho-KDO2-lipid A => 1-PEtN-KDO2-lipid A. Phosphatidylethanolamine + 1-Dephospho-KDO2-lipid A <=> Diacylglycerol + 1-PEtN-KDO2-lipid A (R12202, EC 2.7.8.43). Catalysed by lipid A ethanolaminephosphotransferase: WGN25_05040.
* KDO2-lipid A => KDO2-lipid A 1-(2-aminoethyl diphosphate). Phosphatidylethanolamine + KDO2-lipid A <=> Diacylglycerol + KDO2-lipid A 1-(2-aminoethyl diphosphate) (R11555, EC 2.7.8.43). Catalysed by lipid A ethanolaminephosphotransferase: WGN25_05040.
* KDO2-lipid A 1-(2-aminoethyl diphosphate) => KDO2-lipid A 1,4'-bis(2-aminoethyl diphosphate). Phosphatidylethanolamine + KDO2-lipid A 1-(2-aminoethyl diphosphate) <=> Diacylglycerol + KDO2-lipid A 1,4'-bis(2-aminoethyl diphosphate) (R11557, EC 2.7.8.43). Catalysed by lipid A ethanolaminephosphotransferase: WGN25_05040.
* Octadecanoyl-[acyl-carrier protein] + H. pylori KDO2-lipid IVA <=> Stearoyl-KDO2-lipid IVA + Acyl-carrier protein (R12193, EC 2.3.1.-). Catalysed by Kdo2-lipid IVA lauroyltransferase/acyltransferase: WGN25_09590.
